Organism: Lampropedia hyalina DSM 16112. Proteins placed by automatic annotation (unreviewed entries).

Sub-pathway: D-ribose 5-phosphate from D-ribulose 5-phosphate (non-oxidative stage)
Step 1 of 1: ribose-5-phosphate isomerase (EC 5.3.1.6). Genes: rpiA (SAMN02745117_01057, A0A1M4XH65)
  aldehydo-D-ribose 5-phosphate = D-ribulose 5-phosphate [RHEA:14657]

Sub-pathway: D-glyceraldehyde 3-phosphate and beta-D-fructose 6-phosphate from D-ribose 5-phosphate and D-xylulose 5-phosphate (non-oxidative stage)
Step 2 of 3: transaldolase (EC 2.2.1.2). Genes: tal (SAMN02745117_00507, A0A1M4UK47)
  D-sedoheptulose 7-phosphate + D-glyceraldehyde 3-phosphate = D-erythrose 4-phosphate + beta-D-fructose 6-phosphate [RHEA:17053]

Pathway: pentose phosphate pathway (carbohydrate degradation) in Lampropedia hyalina DSM 16112.
